Organism: Coffea canephora
Source: MapMan bin assignment (PLAZA 5.0)

Genes assigned to this bin (1):
- Cc05_g10740

MapMan bin: Coenzyme metabolism > phylloquinone biosynthesis > salvage phytyl-diphosphate biosynthesis > phytyl-phosphate kinase (VTE6)
Identifier: 7.14.1.1
Parent bin: Coenzyme metabolism > phylloquinone biosynthesis > salvage phytyl-diphosphate biosynthesis
